Pinene, camphor and geraniol degradation - Caldibacillus thermoamylovorans
KEGG pathway bthv00907
Organism: Caldibacillus thermoamylovorans (Prokaryotes > Bacteria > Bacilli > Caldibacillus)
Projected from a reference pathway through KEGG orthologs, so not all of it need apply to this organism.
Class: Metabolism > Metabolism of terpenoids and polyketides

[Reactions]
* 3-Hydroxy-3-(4-methylpent-3-en-1-yl)glutaryl-CoA => 7-Methyl-3-oxo-6-octenoyl-CoA. 3-Hydroxy-3-(4-methylpent-3-en-1-yl)glutaryl-CoA <=> 7-Methyl-3-oxo-6-octenoyl-CoA + Acetate (R08090, EC 4.1.3.4). Catalysed by hydroxymethylglutaryl-CoA lyase: CQJ30_18625.
* 7-Methyl-3-oxo-6-octenoyl-CoA => 5-Methylhex-4-enoyl-CoA. 7-Methyl-3-oxo-6-octenoyl-CoA + CoA <=> 5-Methylhex-4-enoyl-CoA + Acetyl-CoA (R08091, EC 2.3.1.16). Catalysed by acetyl-CoA acyltransferase: CQJ30_16485, CQJ30_15120, CQJ30_09340.
* 3-Hydroxy-5-methylhex-4-enoyl-CoA => 5-Methyl-3-oxo-4-hexenoyl-CoA. 3-Hydroxy-5-methylhex-4-enoyl-CoA + NAD+ <=> 5-Methyl-3-oxo-4-hexenoyl-CoA + NADH + H+ (R08094, EC 1.1.1.35). Catalysed by 3-hydroxyacyl-CoA dehydrogenase: CQJ30_02175.
* 5-Methyl-3-oxo-4-hexenoyl-CoA => 3-Methylcrotonyl-CoA. 5-Methyl-3-oxo-4-hexenoyl-CoA + CoA <=> 3-Methylcrotonyl-CoA + Acetyl-CoA (R08095, EC 2.3.1.16). Catalysed by acetyl-CoA acyltransferase: CQJ30_16485, CQJ30_15120, CQJ30_09340.
